Organism: Musa acuminata
Source: MapMan bin assignment (PLAZA 5.0)

Enoyl-CoA hydratase (1):
Ma09_g06500

Hydroxyacyl-CoA dehydrogenase (2):
Ma02_g02610, Ma08_g08320

3-ketoacyl-CoA thiolase (5):
Ma08_g12620 Ma03_g00220 Ma11_g15660 Ma01_g08740 Ma03_g13720

Acetyl-CoA carboxylase (1):
Ma10_g18980

MapMan bin: Secondary metabolism > phenolics > flavonoid biosynthesis > polyketide/acetate pathway
Identifier: 9.2.2.1
Parent bin: Secondary metabolism > phenolics > flavonoid biosynthesis
Child terms with annotated genes: Secondary metabolism > phenolics > flavonoid biosynthesis > polyketide/acetate pathway > enoyl-CoA hydratase (ECH) (1); Secondary metabolism > phenolics > flavonoid biosynthesis > polyketide/acetate pathway > hydroxyacyl-CoA dehydrogenase (HCD) (2); Secondary metabolism > phenolics > flavonoid biosynthesis > polyketide/acetate pathway > 3-ketoacyl-CoA thiolase (KAT) (5); Secondary metabolism > phenolics > flavonoid biosynthesis > polyketide/acetate pathway > acetyl-CoA carboxylase (ACC) (1)
